MapMan bin: Phytohormone action > signalling peptides > CRP (cysteine-rich-peptide) category > EPF/EPFL-peptide activity > EPF-peptide receptor (TMM)
Species: Miscanthus sinensis
Database: MapMan bin assignment (PLAZA 5.0)
Identifier: 11.10.2.3.3
Parent bin: Phytohormone action > signalling peptides > CRP (cysteine-rich-peptide) category > EPF/EPFL-peptide activity

Genes assigned to this bin (1):
- Misin06G195200
